One subsystem of AGORA2 Eggerthella lenta 11C, a genome-scale metabolic model of Eggerthella lenta 11C, version 2.01: 17 reactions and 40 genes.

- Aminoacetaldehyde + Water + Nicotinamide adenine dinucleotide <=> Glycine + 2 proton + Nicotinamide adenine dinucleotide - reduced in the cytosol. aldehyde dehydrogenase (aminoacetaldehyde, nad[c]) (EC 1.2.1.3), encoded by Eggerthella_lenta_11C.CDS.2702_CDS or Eggerthella_lenta_11C.CDS.2702.
- Acetyl-CoA + Carboxybiotin-carboxyl-carrier protein => Holocarboxylase (biotin covalent bound to Lys residue of apoC) + Malonyl-CoA in the cytosol. Acetyl-CoA:carbon-dioxide ligase (ADP-forming) (EC 6.4.1.2), encoded by unknown gene and (Eggerthella_lenta_11C.CDS.1719 or Eggerthella_lenta_11C.CDS.1719_CDS).
- (R)-Acetoin <=> (S)-Acetoin in the cytosol. (R)-Acetoin racemase, encoded by Eggerthella_lenta_11C.CDS.109 or Eggerthella_lenta_11C.CDS.109_CDS.
- D-Glyceraldehyde + proton + Nicotinamide adenine dinucleotide - reduced <=> Glycerol + Nicotinamide adenine dinucleotide in the cytosol. alcohol dehydrogenase (glycerol) (EC 1.1.1.1), encoded by Eggerthella_lenta_11C.CDS.2701_CDS or Eggerthella_lenta_11C.CDS.2701.
- butanol + Nicotinamide adenine dinucleotide <=> Butanal + proton + Nicotinamide adenine dinucleotide - reduced in the cytosol. alcohol dehydrogenase (butanol) (EC 1.1.1.-), encoded by (Eggerthella_lenta_11C.CDS.934 or Eggerthella_lenta_11C.CDS.934_CDS) and unknown gene.
- Water + (S)-lactaldehyde + Nicotinamide adenine dinucleotide => 2 proton + L-lactate + Nicotinamide adenine dinucleotide - reduced in the cytosol. Lactaldehyde Dehydrogenase (EC 1.2.1.22), encoded by Eggerthella_lenta_11C.CDS.415 or Eggerthella_lenta_11C.CDS.415_CDS.
- 2 Ferricytochrome c + L-lactate => 2 Ferrocytochrome C + 2 proton + Pyruvate in the cytosol. L-Lactate dehydrogenase, irreversible, encoded by Eggerthella_lenta_11C.CDS.2489 or Eggerthella_lenta_11C.CDS.2489_CDS.
- Acetyl-CoA + Carbon dioxide + Reduced ferredoxin <=> Coenzyme A + Oxidized ferredoxin + proton + Pyruvate in the cytosol. Pyruvate-flavodoxin oxidoreductase (EC 1.2.7.-) (EC 1.2.7.1), encoded by (Eggerthella_lenta_11C.CDS.2016 or Eggerthella_lenta_11C.CDS.2016_CDS) or (Eggerthella_lenta_11C.CDS.2014_CDS or Eggerthella_lenta_11C.CDS.2014) or (Eggerthella_lenta_11C.CDS.2015_CDS or Eggerthella_lenta_11C.CDS.2015) or (Eggerthella_lenta_11C.CDS.1379_CDS or Eggerthella_lenta_11C.CDS.1379).
- L-lactate + Ubiquinone-8 => Pyruvate + Ubiquinol-8 in the cytosol. L-Lactate dehydrogenase (ubiquinone) (EC 1.1.2.3), encoded by Eggerthella_lenta_11C.CDS.2489_CDS or Eggerthella_lenta_11C.CDS.2489.
- L-lactate + Menaquinone 8 => Menaquinol 8 + Pyruvate in the cytosol. L-Lactate dehydrogenase (menaquinone) (EC 1.1.2.3), encoded by Eggerthella_lenta_11C.CDS.2489_CDS or Eggerthella_lenta_11C.CDS.2489.
- proton + Oxaloacetate + hydrogenphosphate <=> Carbon dioxide + Water + Phosphoenolpyruvate in the cytosol. phosphoenolpyruvate carboxylase, reversible (EC 4.1.1.31), encoded by Eggerthella_lenta_11C.CDS.868_CDS or Eggerthella_lenta_11C.CDS.868.
- Acetyl-CoA + hydrogenphosphate <=> Acetyl phosphate + Coenzyme A in the cytosol. phosphotransacetylase (EC 2.3.1.8), encoded by Eggerthella_lenta_11C.CDS.1062 or Eggerthella_lenta_11C.CDS.1062_CDS.
- Acetate + ATP <=> Acetyl phosphate + ADP in the cytosol. acetate kinase (EC 2.7.2.1), encoded by Eggerthella_lenta_11C.CDS.1061 or Eggerthella_lenta_11C.CDS.1061_CDS.
- Acetyl phosphate + Water => Acetate + proton + hydrogenphosphate in the cytosol. acylphosphatase (2) (EC 3.6.1.7), encoded by Eggerthella_lenta_11C.CDS.2896 or Eggerthella_lenta_11C.CDS.2896_CDS.
- Acetate + Diphosphate => Acetyl phosphate + hydrogenphosphate in the cytosol. Pyrophosphate:acetate phosphotransferase, encoded by Eggerthella_lenta_11C.CDS.2414_CDS or Eggerthella_lenta_11C.CDS.2414 or Eggerthella_lenta_11C.CDS.2747 or Eggerthella_lenta_11C.CDS.1687 or Eggerthella_lenta_11C.CDS.1687_CDS or Eggerthella_lenta_11C.CDS.2747_CDS.
- Water + (R)-S-lactoylglutathionate(1-) => Reduced glutathione + proton + D-lactate in the cytosol. Hydroxyacylglutathione Hydrolase (EC 3.1.2.6), encoded by Eggerthella_lenta_11C.CDS.2870 or Eggerthella_lenta_11C.CDS.2870_CDS.
- Reduced glutathione + methylglyoxal => (R)-S-lactoylglutathionate(1-) in the cytosol. Lactoylglutathione Lyase (EC 4.4.1.5), encoded by Eggerthella_lenta_11C.CDS.2578_CDS or Eggerthella_lenta_11C.CDS.2578.

Genes: Eggerthella_lenta_11C.CDS.2702_CDS, Eggerthella_lenta_11C.CDS.2702, Eggerthella_lenta_11C.CDS.1719, Eggerthella_lenta_11C.CDS.1719_CDS, Eggerthella_lenta_11C.CDS.1061, Eggerthella_lenta_11C.CDS.1061_CDS, Eggerthella_lenta_11C.CDS.109, Eggerthella_lenta_11C.CDS.109_CDS, Eggerthella_lenta_11C.CDS.2896, Eggerthella_lenta_11C.CDS.2896_CDS, Eggerthella_lenta_11C.CDS.2701_CDS, Eggerthella_lenta_11C.CDS.2701, Eggerthella_lenta_11C.CDS.934, Eggerthella_lenta_11C.CDS.934_CDS, Eggerthella_lenta_11C.CDS.2870, Eggerthella_lenta_11C.CDS.2870_CDS, Eggerthella_lenta_11C.CDS.415, Eggerthella_lenta_11C.CDS.415_CDS, Eggerthella_lenta_11C.CDS.2578_CDS, Eggerthella_lenta_11C.CDS.2578, Eggerthella_lenta_11C.CDS.2489, Eggerthella_lenta_11C.CDS.2489_CDS, Eggerthella_lenta_11C.CDS.2016, Eggerthella_lenta_11C.CDS.2016_CDS, Eggerthella_lenta_11C.CDS.2014_CDS, Eggerthella_lenta_11C.CDS.2014, Eggerthella_lenta_11C.CDS.2015_CDS, Eggerthella_lenta_11C.CDS.2015, Eggerthella_lenta_11C.CDS.1379_CDS, Eggerthella_lenta_11C.CDS.1379, Eggerthella_lenta_11C.CDS.868_CDS, Eggerthella_lenta_11C.CDS.868, Eggerthella_lenta_11C.CDS.2414_CDS, Eggerthella_lenta_11C.CDS.2414, Eggerthella_lenta_11C.CDS.2747, Eggerthella_lenta_11C.CDS.1687, Eggerthella_lenta_11C.CDS.1687_CDS, Eggerthella_lenta_11C.CDS.2747_CDS, Eggerthella_lenta_11C.CDS.1062, Eggerthella_lenta_11C.CDS.1062_CDS

Subsystem: Pyruvate metabolism